Alanine, aspartate and glutamate metabolism - Turicibacter sp. H121
KEGG pathway tur00250
Organism: Turicibacter sp. H121 (Prokaryotes > Bacteria > other Bacillota > Turicibacter)
Genes are placed on KEGG's reference pathway by orthology. The organism may not use every step.
Class: Metabolism > Amino acid metabolism

Reactions:
  L-Glutamate <=> Ammonia + 2-Oxoglutarate. L-Glutamate + NADP+ + H2O <=> 2-Oxoglutarate + Ammonia + NADPH + H+ (R00248, EC 1.4.1.13). Catalysed by glutamate synthase (NADPH) large chain: AT726_08565.
  L-Glutamine + 2-Oxoglutarate => L-Glutamate. 2 L-Glutamate + NADP+ <=> L-Glutamine + 2-Oxoglutarate + NADPH + H+ (R00114, EC 1.4.1.13). Catalysed by glutamate synthase (NADPH) large chain: AT726_08565.
  L-Glutamate => L-Glutamine. ATP + L-Glutamate + Ammonia <=> ADP + Orthophosphate + L-Glutamine (R00253, EC 6.3.1.2). Catalysed by glutamine synthetase: AT726_04975.
  L-Glutamine => Ammonia + L-Glutamate. L-Glutamine + H2O <=> L-Glutamate + Ammonia (R00256, EC 6.3.5.5). Catalysed by carbamoyl-phosphate synthase large subunit: AT726_05005; carbamoyl-phosphate synthase small subunit: AT726_05010.
  L-Glutamine => Carbamoyl phosphate. 2 ATP + L-Glutamine + HCO3- + H2O <=> 2 ADP + Orthophosphate + L-Glutamate + Carbamoyl phosphate (R00575, EC 6.3.5.5). Catalysed by carbamoyl-phosphate synthase large subunit: AT726_05005; carbamoyl-phosphate synthase small subunit: AT726_05010.
  L-Glutamine => D-Glucosamine 6-phosphate. L-Glutamine + D-Fructose 6-phosphate <=> L-Glutamate + D-Glucosamine 6-phosphate (R00768, EC 2.6.1.16). Catalysed by glutamine---fructose-6-phosphate transaminase (isomerizing): AT726_06825.
  L-Glutamine => 5-Phosphoribosylamine. 5-Phosphoribosylamine + Diphosphate + L-Glutamate <=> L-Glutamine + 5-Phospho-alpha-D-ribose 1-diphosphate + H2O (R01072, EC 2.4.2.14). Catalysed by amidophosphoribosyltransferase: AT726_05520.
  L-Alanine => Pyruvate. L-Alanine + Glyoxylate <=> Pyruvate + Glycine (R00369, EC 2.6.1.44). Catalysed by alanine-glyoxylate transaminase / (R)-3-amino-2-methylpropionate-pyruvate transaminase: AT726_02030.
  L-Aspartate => L-Alanine. L-Aspartate <=> L-Alanine + CO2 (R00397, EC 4.1.1.12). Catalysed by aspartate 4-decarboxylase: AT726_09355, AT726_11740.
  L-Asparagine => L-Aspartate. L-Asparagine + H2O <=> L-Aspartate + Ammonia (R00485, EC 3.5.1.1). Catalysed by L-asparaginase: AT726_12280.
  L-Aspartate <=> L-Asparagine. ATP + L-Aspartate + L-Glutamine + H2O <=> AMP + Diphosphate + L-Asparagine + L-Glutamate (R00578, EC 6.3.5.4). Catalysed by asparagine synthase (glutamine-hydrolysing): AT726_02790, AT726_02545, AT726_12265.
  L-Aspartate => N6-(1,2-Dicarboxyethyl)-AMP. GTP + IMP + L-Aspartate <=> GDP + Orthophosphate + N6-(1,2-Dicarboxyethyl)-AMP (R01135, EC 6.3.4.4). Catalysed by adenylosuccinate synthase: AT726_06355.
  N6-(1,2-Dicarboxyethyl)-AMP => Fumarate. N6-(1,2-Dicarboxyethyl)-AMP <=> Fumarate + AMP (R01083, EC 4.3.2.2). Catalysed by adenylosuccinate lyase: AT726_06385.
  L-Aspartate => N-Carbamoyl-L-aspartate. Carbamoyl phosphate + L-Aspartate <=> Orthophosphate + N-Carbamoyl-L-aspartate (R01397, EC 2.1.3.2). Catalysed by aspartate carbamoyltransferase catalytic subunit: AT726_05020.
